Exchange and demand reactions in Pantoea stewartii
Subsystem of Pantoea.stewartii_model (LanCong07/maize), a genome-scale metabolic model of Pantoea stewartii. It holds 3 reactions.

Boundary reactions, extracellular space, both ways: Cellobiose; Propanoyl phosphate.
Boundary reactions, cytosol, leaves the system: 4-Hydroxy-benzyl alcohol.